Asparagine biosynthesis in Alkalihalophilus pseudofirmus OF4

Genome GCF_000005825.2 (Bacilli); 1 of 2 orthologous groups present.

- AsnB, Asparagine synthetase B (glutamine-hydrolyzing) (COG0367; EC 6.3.5.4): BPOF4_RS06590 (WP_012958308.1, 615 aa), BPOF4_RS17525 (WP_012960573.1, 640 aa), BPOF4_RS19645 (WP_012961003.1, 638 aa)
  L-aspartate + L-glutamine + ATP + H2O = L-asparagine + L-glutamate + AMP + diphosphate + H(+)
Not found in this genome: AsnA (COG2502)
